MapMan bin: Coenzyme metabolism > FMN/FAD biosynthesis > FMN hydrolase
Species: Setaria italica
Database: MapMan bin assignment (PLAZA 5.0)
Identifier: 7.10.10
Parent bin: Coenzyme metabolism > FMN/FAD biosynthesis

Genes assigned to this bin (1):
- Seita.8G107900
